One subsystem of Path2Models BMID000000141470, a genome-scale metabolic model of Gibberella zeae (strain PH-1 / ATCC MYA-4620 / FGSC 9075 / NRRL 31084): 2 reactions and 1 gene.
The model assigns no subsystems; reactions are grouped by the KEGG pathway of their KEGG reaction, so a group may be only a fragment of its pathway. Arrows are two-way because the pipeline did not curate directions.

1. UDP-N-acetyl-D-glucosamine:beta-D-glucuronosyl-(1->3)-beta-D-galactosyl-(1->3)-beta-D-galactosyl-(1->4)-beta-D-xylosyl-proteoglycan, EC 2.4.1.223
   H(+) + UDP + alpha-N-Acetyl-D-glucosaminyl-(1->4)-beta-D-glucuronosyl-(1->3)-beta-D-galactosyl-(1->3)-beta-D-galactosyl-(1->4)-beta-D-xylosylproteoglycan ⇌ UDP-N-acetyl-alpha-D-glucosamine(2-) + 3-beta-D-Glucuronosyl-3-beta-D-galactosyl-4-beta-D-galactosyl-O-beta-D-xylosylprotein  (intracellular)
   Genes: FG04406_1

2. MNXR59977_i, EC 2.4.1.224
   UDP-N-acetyl-alpha-D-glucosamine(2-) + MNXM9333 ⇌ MNXM13392 + UDP  (intracellular)
   Genes: FG04406_1

Subsystem: Glycosaminoglycan biosynthesis - heparan sulfate / heparin